# Folate transport and metabolism - Halopiger xanaduensis
KEGG pathway hxa04981
Organism: Halopiger xanaduensis (Prokaryotes > Archaea > Methanobacteriota > Halopiger)
Genes are placed on KEGG's reference pathway by orthology. The organism may not use every step.
Class: Organismal Systems > Digestive system

Genes:
Halxa_3636: 5-formyltetrahydrofolate cyclo-ligase [K01934; EC 6.3.3.2]
Halxa_3107: Dihydrofolate reductase [K00287; EC 1.5.1.3]
Halxa_1395: Glycine hydroxymethyltransferase [K00600; EC 2.1.2.1]
Halxa_3127: Glycine hydroxymethyltransferase [K00600; EC 2.1.2.1]
Halxa_3108: thymidylate synthase [K00560; EC 2.1.1.45]
